Pathway: Insulin resistance - Lagenorhynchus albirostris (white-beaked dolphin)
KEGG pathway lalb04931
Organism: Lagenorhynchus albirostris (white-beaked dolphin) (Eukaryotes > Animals > Mammals > Artiodactyla)
Derived from the reference map by orthology, which does not show that the pathway is active here.
Class: Human Diseases > Endocrine and metabolic disease

Insulin resistance is a condition where cells become resistant to the effects of insulin. It is often found in people with health disorders, including obesity, type 2 diabetes mellitus, non-alcoholic fatty liver disease, and cardiovascular diseases. In this diagram multiple mechanisms underlying insulin resistance are shown: (a) increased phosphorylation of IRS (insulin receptor substrate) protein through serine/threonine kinases, such as JNK1 and IKKB, and protein kinase C, (b) increased IRS-1 proteasome degradation via mTOR signaling pathway, (c) decreased activation of signaling molecules including PI3K and AKT, (d) increase in activity of phosphatases including PTPs, PTEN, and PP2A. Regulatory actions such as oxidative stress, mitochondrial dysfunction, accumulation of intracellular lipid derivatives (diacylglycrol and ceramides), and inflammation (via IL-6 and TNFA) contribute to these mechanisms. Consequently, insulin resistance causes reduced GLUT4 translocation, resulting in glucose takeup and glycogen synthesis in skeletal muscle as well as increased hepatic gluconeogenesis and decreased glycogen synthesis in liver. At the bottom of the diagram, interplay between O-GlcNAcylation and serine/threonine phosphorylation is shown. Studies suggested that elevated O-GlcNAc level was correlated to high glucose-induced insulin resistance. Donor UDP-GlcNAc is induced through hexosamine biosynthesis pathway and added to proteins by O-GlcNAc transferase. Elevation of O-GlcNAc modification alters phosphorylation and function of key insulin signaling proteins including IRS-1, PI3K, PDK1, Akt and other transcription factor and cofactors, resulting in the attenuation of insulin signaling cascade.

## Interactions and regulation (reference wiring, genes placed by orthology)
- PTPN1 group (PTPN1, PTPN11, PTPRF, 132515353 [PTPN11]) inhibits INSR.
- PTPN1 group inhibits IRS1 by dephosphorylation.
- INSR activates IRS1 by phosphorylation.
- IRS1 activates PIK3CD group (PIK3CD, PIK3CB, PIK3CA, PIK3R3, PIK3R1, PIK3R2).
- PIK3CD group activates PRKCZ.
- INS indirectly activates RPS6KA3 group (RPS6KA3, RPS6KA6, RPS6KA1, RPS6KA2).
- INS activates INSR.
- RPS6KA3 group activates PPP1CC group (PPP1CC, PPP1CA, PPP1CB, PPP1R3D, PPP1R3C, PPP1R3B, PPP1R3E, PPP1R3A) by phosphorylation.
- PPP1CC group activates GYS1/GYS2 by dephosphorylation.
- GYS1/GYS2 activates Starch.
- PRKCB inhibits INSR by phosphorylation.
- MTOR activates RPS6KB1/RPS6KB2 by phosphorylation.
- RPS6KB1/RPS6KB2 inhibits IRS1 by phosphorylation.
- GSK3B inhibits GYS1/GYS2 by phosphorylation.
- TRIB3 inhibits AKT3/AKT2/AKT1.
- PRKAA2 group (PRKAA2, PRKAA1, PRKAB1, PRKAB2, PRKAG3, PRKAG2, PRKAG1) inhibits ACACB by phosphorylation.
- Malonyl-CoA inhibits CPT1B.
- N-Acylsphingosine activates PRKCQ/PRKCB/PRKCD and PTPA.
- PRKCQ/PRKCB/PRKCD inhibits IRS1 by phosphorylation.
- PTPA inhibits AKT3/AKT2/AKT1 by dephosphorylation.
- INS indirectly activates NR1H3/NR1H2 and SREBF1.
- INSR activates IRS2 by phosphorylation.
- IRS1 activates PIK3CD group.
- IRS2 activates PIK3CD group.
- NR1H3/NR1H2 indirectly activates SREBF1.
- SREBF1 induces expression of ACACB.
- PPP1CC group indirectly inhibits PYGB/PYGL/PYGM by dephosphorylation.
- PYGB/PYGL/PYGM indirectly activates D-Glucose.
- D-Fructose acts indirectly on PPARGC1B.
- D-Fructose indirectly activates MLXIP/MLXIPL/MLX.
- PPARGC1B activates SREBF1 and MLXIP/MLXIPL/MLX.
- MLXIP/MLXIPL/MLX induces expression of ACACB.
- D-Glucose acts indirectly on PTPA.
- PTPA activates MLXIP/MLXIPL/MLX by dephosphorylation.
- PPARGC1A activates PPARA.
- PPARA activates TRIB3.
- FOXO1 induces expression of PCK1/PCK2 and G6PC3/G6PC1/G6PC2.
- G6PC3/G6PC1/G6PC2 indirectly activates D-Glucose.
- PCK1/PCK2 indirectly activates D-Glucose.
- Malonyl-CoA inhibits CPT1A.
- Diacylglycerol activates PRKCE and IKBKB.
- PRKCE activates MAPK8/MAPK9/MAPK10.
- PRKCE inhibits INSR by phosphorylation.
- MAPK8/MAPK9/MAPK10 inhibits IRS2 by phosphorylation.
- INSR activates OGT/132507800 [OGT]/132517306 [OGT] by phosphorylation.
- IRS1 activates PIK3CD group by phosphorylation.
- PIK3CD group activates Phosphatidylinositol-3,4,5-trisphosphate.
- Phosphatidylinositol-3,4,5-trisphosphate activates PDPK1.
- PDPK1 activates AKT3/AKT2/AKT1 by phosphorylation.
- AKT3/AKT2/AKT1 activates NOS3 by phosphorylation.
- AKT3/AKT2/AKT1 inhibits GSK3B and FOXO1 by phosphorylation.
- NOS3 activates Nitric oxide.
- GYS1/GYS2 glycosylates OGT/132507800 [OGT]/132517306 [OGT].
- GYS1/GYS2 activates (Gal)3 (GlcNAc)4 (Man)3.
- OGT/132507800 [OGT]/132517306 [OGT] inhibits IRS1, PIK3CD group, PDPK1 and AKT3/AKT2/AKT1 by glycosylation.
- OGT/132507800 [OGT]/132517306 [OGT] glycosylates NOS3, GSK3B, NR1H3/NR1H2 and MLXIP/MLXIPL/MLX.
- PTEN inhibits Phosphatidylinositol-3,4,5-trisphosphate by dephosphorylation.
- IL6 indirectly activates STAT3.
- STAT3 induces expression of SOCS3.
- SOCS3 indirectly inhibits IRS1.
- Nitric oxide inhibits IRS1.
- TNF activates TNFRSF1A.
- TNFRSF1A indirectly activates MAPK8/MAPK9/MAPK10 and IKBKB.
- IKBKB phosphorylates NFKBIA.
- IKBKB inhibits IRS1 by phosphorylation.
- NFKBIA dissociates from NFKB1/RELA.
- NFKB1/RELA indirectly activates NOS3.
- NFKB1/RELA induces expression of IL6 and TNF.
- NOS3 indirectly activates Nitric oxide.
- MAPK8/MAPK9/MAPK10 inhibits IRS1 by phosphorylation.
- SOCS3 acts indirectly on SREBF1.
- SOCS3 inhibits IRS1 and IRS2.
- SREBF1 indirectly inhibits IRS2.
- IKBKB inhibits IRS2 by phosphorylation.
- OGT/132507800 [OGT]/132517306 [OGT] glycosylates CRTC2 and FOXO1.
- CRTC2 activates CREB1 group (CREB1, CREB3L4, CREB3L3, CREB3, CREB3L2, CREB3L1, CREB5).
- CREB1 group indirectly activates PPARGC1A.
- PPARGC1A activates OGT/132507800 [OGT]/132517306 [OGT].

## Genes
- PYGB (132504761): glycogen phosphorylase [K00688; EC 2.4.1.1]
- PYGL (132516293): glycogen phosphorylase [K00688; EC 2.4.1.1]
- PYGM (132525677): glycogen phosphorylase [K00688; EC 2.4.1.1]
- GYS1 (132510411): glycogen synthase [K00693; EC 2.4.1.11]
- GYS2 (132529082): glycogen synthase [K00693; EC 2.4.1.11]
- GFPT2 (132517355): glutamine---fructose-6-phosphate transaminase (isomerizing) [K00820; EC 2.6.1.16]
- GFPT1 (132531094): glutamine---fructose-6-phosphate transaminase (isomerizing) [K00820; EC 2.6.1.16]
- PIK3CD (132515254): phosphatidylinositol-4,5-bisphosphate 3-kinase catalytic subunit alpha/beta/delta [K00922; EC 2.7.1.153]
- PIK3CB (132520904): phosphatidylinositol-4,5-bisphosphate 3-kinase catalytic subunit alpha/beta/delta [K00922; EC 2.7.1.153]
- PIK3CA (132521007): phosphatidylinositol-4,5-bisphosphate 3-kinase catalytic subunit alpha/beta/delta [K00922; EC 2.7.1.153]
- G6PC3 (132510849): glucose-6-phosphatase [K01084; EC 3.1.3.9]
- G6PC1 (132512044): glucose-6-phosphatase [K01084; EC 3.1.3.9]
- G6PC2 (132521787): glucose-6-phosphatase [K01084; EC 3.1.3.9]
- PTEN (132506928): (RefSeq) phosphatidylinositol 3,4,5-trisphosphate 3-phosphatase and dual-specificity protein phosphatase PTEN [K01110; EC 3.1.3.16, 3.1.3.48, 3.1.3.67]
- PCK1 (132505724): phosphoenolpyruvate carboxykinase (GTP) [K01596; EC 4.1.1.32]
- PCK2 (132517590): phosphoenolpyruvate carboxykinase (GTP) [K01596; EC 4.1.1.32]
- ACACB (132532397): acetyl-CoA carboxylase / biotin carboxylase 2 [K01946; EC 6.4.1.2, 6.3.4.14, 2.1.3.15]
- NFKB1 (132519670): nuclear factor NF-kappa-B p105 subunit [K02580]
- PIK3R3 (132514819): phosphoinositide-3-kinase regulatory subunit alpha/beta/delta [K02649]
- PIK3R1 (132516864): phosphoinositide-3-kinase regulatory subunit alpha/beta/delta [K02649]
- PIK3R2 (132517475): phosphoinositide-3-kinase regulatory subunit alpha/beta/delta [K02649]
- GSK3B (132521175): glycogen synthase kinase 3 beta [K03083; EC 2.7.11.26]
- TNF (132528203): tumor necrosis factor superfamily, member 2 [K03156]
- TNFRSF1A (132530054): tumor necrosis factor receptor superfamily member 1A [K03158]
- RPS6KA3 (132512855): ribosomal protein S6 kinase alpha-1/2/3/6 [K04373; EC 2.7.11.1]
- RPS6KA6 (132512998): ribosomal protein S6 kinase alpha-1/2/3/6 [K04373; EC 2.7.11.1]
- RPS6KA1 (132515073): ribosomal protein S6 kinase alpha-1/2/3/6 [K04373; EC 2.7.11.1]
- RPS6KA2 (132530835): ribosomal protein S6 kinase alpha-1/2/3/6 [K04373; EC 2.7.11.1]
- MAPK8 (132507378): mitogen-activated protein kinase 8/9/10 (c-Jun N-terminal kinase) [K04440; EC 2.7.11.24]
- MAPK9 (132517357): mitogen-activated protein kinase 8/9/10 (c-Jun N-terminal kinase) [K04440; EC 2.7.11.24]
- MAPK10 (132519247): mitogen-activated protein kinase 8/9/10 (c-Jun N-terminal kinase) [K04440; EC 2.7.11.24]
- AKT3 (132508501): RAC serine/threonine-protein kinase [K04456; EC 2.7.11.1]
- AKT2 (132510312): RAC serine/threonine-protein kinase [K04456; EC 2.7.11.1]
- AKT1 (132520052): RAC serine/threonine-protein kinase [K04456; EC 2.7.11.1]
- INS (132526579): insulin [K04526]
- INSR (132517699): insulin receptor [K04527; EC 2.7.10.1]
- RPS6KB1 (132511685): ribosomal protein S6 kinase beta [K04688; EC 2.7.11.1]
- RPS6KB2 (132525571): ribosomal protein S6 kinase beta [K04688; EC 2.7.11.1]
- STAT3 (132511749): signal transducer and activator of transcription 3 [K04692]
- SOCS3 (132510856): suppressor of cytokine signaling 3 [K04696]
- NFKBIA (132517023): NF-kappa-B inhibitor alpha [K04734]
- RELA (132525632): transcription factor p65 [K04735]
- IL6 (132524295): interleukin 6 [K05405]
- PTPRF (132514856): (RefSeq) receptor-type tyrosine-protein phosphatase F isoform X1 [K05695; EC 3.1.3.48]
- PTPN1 (132505049): (RefSeq) tyrosine-protein phosphatase non-receptor type 1 isoform X1 [K05696; EC 3.1.3.48]
- CREB1 (132522135): cyclic AMP-responsive element-binding protein 1 [K05870]
- PRKCD (132526921): novel protein kinase C delta type [K06068; EC 2.7.11.13]
- PPP1CC (132504045): (RefSeq) serine/threonine-protein phosphatase PP1-gamma catalytic subunit isoform X1 [K06269; EC 3.1.3.16]
- PPP1CA (132525575): (RefSeq) serine/threonine-protein phosphatase PP1-alpha catalytic subunit [K06269; EC 3.1.3.16]
- PPP1CB (132531345): (RefSeq) serine/threonine-protein phosphatase PP1-beta catalytic subunit [K06269; EC 3.1.3.16]
- PDPK1 (132504990): 3-phosphoinositide dependent protein kinase-1 [K06276; EC 2.7.11.1]
- IRS2 (132508829): insulin receptor substrate 2 [K07187]
- PPP1R3D (132505074): (RefSeq) protein phosphatase 1 regulatory subunit 3D [K07189]
- PPP1R3C (132506817): (RefSeq) protein phosphatase 1 regulatory subunit 3C [K07189]
- PPP1R3B (132512687): (RefSeq) protein phosphatase 1 regulatory subunit 3B isoform X1 [K07189]
- PPP1R3E (132517750): (RefSeq) protein phosphatase 1 regulatory subunit 3E isoform X1 [K07189]
- PPP1R3A (132524623): (RefSeq) protein phosphatase 1 regulatory subunit 3A [K07189]
- SLC2A4 (132511969): MFS transporter, SP family, solute carrier family 2 (facilitated glucose transporter), member 4 [K07191]
- SREBF1 (132511964): sterol regulatory element-binding transcription factor 1 [K07197]
- PRKAA2 (132514743): 5'-AMP-activated protein kinase, catalytic alpha subunit [K07198; EC 2.7.11.31]
- PRKAA1 (132518866): 5'-AMP-activated protein kinase, catalytic alpha subunit [K07198; EC 2.7.11.31]
- PRKAB1 (132504320): 5'-AMP-activated protein kinase, regulatory beta subunit [K07199]
- PRKAB2 (132514454): 5'-AMP-activated protein kinase, regulatory beta subunit [K07199]
- PRKAG3 (132522089): 5'-AMP-activated protein kinase, regulatory gamma subunit [K07200]
- PRKAG2 (132524442): 5'-AMP-activated protein kinase, regulatory gamma subunit [K07200]
- PRKAG1 (132529613): 5'-AMP-activated protein kinase, regulatory gamma subunit [K07200]
- FOXO1 (132508668): forkhead box protein O1 [K07201]
- PPARGC1A (132519924): alpha peroxisome proliferator-activated receptor gamma coactivator 1-alpha [K07202]
- MTOR (132515236): serine/threonine-protein kinase mTOR [K07203; EC 2.7.11.1]
- IKBKB (132512776): inhibitor of nuclear factor kappa-B kinase subunit beta [K07209; EC 2.7.11.10]
- 132515353: tyrosine-protein phosphatase non-receptor type 11-like [K07293; EC 3.1.3.48]
- PTPN11 (132532172): (RefSeq) tyrosine-protein phosphatase non-receptor type 11 isoform X1 [K07293; EC 3.1.3.48]
- PPARA (132529889): peroxisome proliferator-activated receptor alpha [K07294]
- SLC2A1 (132514868): MFS transporter, SP family, solute carrier family 2 (facilitated glucose transporter), member 1 [K07299]
- SLC2A2 (132520479): MFS transporter, SP family, solute carrier family 2 (facilitated glucose transporter), member 2 [K07593]
- NR1H2 (132509471): liver X receptor beta [K08535]
- NR1H3 (132525812): liver X receptor alpha [K08536]
- SLC27A1 (132517457): solute carrier family 27 (fatty acid transporter), member 1/4 [K08745; EC 6.2.1.-]
- SLC27A4 (132523310): solute carrier family 27 (fatty acid transporter), member 1/4 [K08745; EC 6.2.1.-]
- SLC27A2 (132531370): solute carrier family 27 (fatty acid transporter), member 2 [K08746; EC 6.2.1.-, 6.2.1.3]
- SLC27A5 (132509658): solute carrier family 27 (fatty acid transporter), member 5 [K08748; EC 6.2.1.7]
- SLC27A6 (132517037): solute carrier family 27 (fatty acid transporter), member 6 [K08749]
- CPT1A (132525547): carnitine O-palmitoyltransferase 1, liver isoform [K08765; EC 2.3.1.21]
- SLC27A3 (132513685): solute carrier family 27 (fatty acid transporter), member 3 [K08772; EC 6.2.1.-]
- CREB5 (132524672): cyclic AMP-responsive element-binding protein 5 [K09047]
- CREB3L4 (132513521): cyclic AMP-responsive element-binding protein 3 [K09048]
- CREB3L3 (132517751): cyclic AMP-responsive element-binding protein 3 [K09048]
- CREB3 (132523542): cyclic AMP-responsive element-binding protein 3 [K09048]
- CREB3L2 (132524536): cyclic AMP-responsive element-binding protein 3 [K09048]
- CREB3L1 (132525177): cyclic AMP-responsive element-binding protein 3 [K09048]
- MLXIP (132504541): MAX-like protein X [K09113]
- MLXIPL (132506059): MAX-like protein X [K09113]
- MLX (132512007): MAX-like protein X [K09113]
- 132507800: UDP-N-acetylglucosamine--peptide N-acetylglucosaminyltransferase 110 kDa subunit-like [K09667; EC 2.4.1.255]
- OGT (132512854): UDP-N-acetylglucosamine--peptide N-acetylglucosaminyltransferase 110 kDa subunit isoform X1 [K09667; EC 2.4.1.255]
- 132517306: UDP-N-acetylglucosamine--peptide N-acetylglucosaminyltransferase 110 kDa subunit-like isoform X1 [K09667; EC 2.4.1.255]
- AGT (132507062): angiotensinogen [K09821]
- NOS3 (132524458): nitric-oxide synthase, endothelial [K13242; EC 1.14.13.39]
- IRS1 (132522040): insulin receptor substrate 1 [K16172]
- CRTC2 (132513603): CREB-regulated transcription coactivator 2 [K16333]
- PTPA (132523293): (RefSeq) serine/threonine-protein phosphatase 2A activator isoform X1 [K17605]
- TBC1D4 (132508684): TBC1 domain family member 4 [K17902]
- PPARGC1B (132517200): peroxisome proliferator-activated receptor gamma coactivator 1-beta [K17962]
- PRKCE (132531822): novel protein kinase C epsilon type [K18050; EC 2.7.11.13]
- PRKCQ (132526077): novel protein kinase C theta type [K18052; EC 2.7.11.13]
- PRKCZ (132515320): atypical protein kinase C zeta type [K18952; EC 2.7.11.13]
- TRIB3 (132505002): tribbles homolog 3 [K19518]
- CPT1B (132529720): carnitine O-palmitoyltransferase 1, muscle isoform [K19523; EC 2.3.1.21]
- PRKCB (132504690): classical protein kinase C beta type [K19662; EC 2.7.11.13]
